A KEGG organism pathway
Organism: Fusarium graminearum (Eukaryotes > Fungi > Ascomycetes > Sordariomycetes)
Genes are placed on KEGG's reference pathway by orthology. The organism may not use every step.

[Reactions]
- Versiconal hemiacetal acetate => Versiconal. Versiconal hemiacetal acetate + H2O <=> Versiconal + Acetate (R10401, EC 3.1.1.94). Catalysed by versiconal hemiacetal acetate esterase: FGSG_09112.
- Acetyl-CoA => Malonyl-CoA. ATP + Acetyl-CoA + HCO3- <=> ADP + Orthophosphate + Malonyl-CoA (R00742, EC 6.4.1.2). Catalysed by acetyl-CoA carboxylase / biotin carboxylase 1: FGSG_06580.
- Versiconol acetate => Versiconol. Versiconol acetate + H2O <=> Versiconol + Acetate (R10398, EC 3.1.1.94). Catalysed by versiconal hemiacetal acetate esterase: FGSG_09112.

Name of this pathway: Aflatoxin biosynthesis - Fusarium graminearum
KEGG pathway fgr00254
Class: Metabolism > Biosynthesis of other secondary metabolites
